Integrated stress response (ISR) signaling pathway - Klebsiella ornithinolytica S12
KEGG pathway ron04156
Organism: Klebsiella ornithinolytica S12 (Prokaryotes > Bacteria > Enterobacteria > Klebsiella)
Genes are placed on KEGG's reference pathway by orthology. The organism may not use every step.
Class: Cellular Processes > Cell growth and death

## Genes
- TE10_08015: heat shock protein 90 [K04079]
- TE10_09255: tRNA-Met [K14230]
- TE10_09275: tRNA-Met [K14230]
- TE10_22785: tRNA-Met [K14230]
- TE10_22790: tRNA-Met [K14230]
- TE10_22795: tRNA-Met [K14230]
- TE10_24390: tRNA-Met [K14230]
- TE10_24855: tRNA-Met [K14230]
- dnaK (TE10_05840): molecular chaperone DnaK [K04043]
- groEL (TE10_04250): molecular chaperone GroEL [K04077; EC 5.6.1.7]
- TE10_17615: transporter [K07232; EC 4.3.2.7]
